Organism: Helianthus annuus
Source: SunflowerCyc enzyme list, placed on PMN pathways by enzyme name (computationally predicted pathway/genome database)

Reaction steps:
1. a 2,3,4-saturated fatty acyl CoA + H2O => a 2,3,4-saturated fatty acid + coenzyme A + H+ (EC 3.1.2.20; location: periplasm (sensu Gram-negative Bacteria), cytosol)
   enzyme: acyl-CoA thioesterase, encoded by HanXRQChr04g0103041, HanXRQChr04g0121471, HanXRQChr04g0121591, HanXRQChr04g0121601, HanXRQChr13g0394841, HanXRQChr14g0434451, HanXRQChr14g0434441, HanXRQChr01g0014181, HanXRQChr06g0170071, HanXRQChr06g0170081, HanXRQChr15g0492661, HanXRQChr08g0237251, HanXRQChr10g0285931

Genes (13): HanXRQChr04g0103041, HanXRQChr04g0121471, HanXRQChr04g0121591, HanXRQChr04g0121601, HanXRQChr13g0394841, HanXRQChr14g0434451, HanXRQChr14g0434441, HanXRQChr01g0014181, HanXRQChr06g0170071, HanXRQChr06g0170081, HanXRQChr15g0492661, HanXRQChr08g0237251, HanXRQChr10g0285931

The pathway described above is: acyl-CoA hydrolysis

Identifier: PWY-5148
Synonyms: acyl-CoA thioesterase pathway
Pathway class: Fatty Acid and Lipid Biosynthesis
Evidence in the reference record: experimental

Summary (from the reference record of this pathway):
Acyl-CoA thioesterase hydrolyzes fatty acyl-CoAs to free fatty acids. In eukaryotes, the enzyme activity has been detected in the cytosol, ER, mitochondrion and peroxisome. In prokaryotes, the enzymes activity is localized in the periplasm and cytosol. The physiological roles of acyl-CoA thioesterase remain unclear. Works in animal and yeast shed some preliminary clue about the involvement of the enzyme in fatty acid oxidation. ACH2 is the first cloned plant acyl-CoA thioesterase[PMID 14660652]. The gene is highly expressed in mature tissues rather than in germinating seedlings where fatty acid beta-oxidation predominantly occurs. It indicates the role of ACH2 is not linked to fatty acid oxidation.
